# Protein translocation > peroxisome > importomer translocation system > cargo-receptor system > component Pex7

Organism: Populus trichocarpa
Source: MapMan bin assignment (PLAZA 5.0)

Genes assigned to this bin (2):
- Potri.011G066600
- LOC7476338 (peroxisome biogenesis protein 7)

Identifier: 23.4.1.1.2
Parent bin: Protein translocation > peroxisome > importomer translocation system > cargo-receptor system
